Monobactam biosynthesis - Pelosinus sp. UFO1
KEGG pathway puf00261
Organism: Pelosinus sp. UFO1 (Prokaryotes > Bacteria > other Bacillota > Pelosinus)
The steps and any description are KEGG's general ones. This genome's genes are matched to them by orthology.
Class: Metabolism > Biosynthesis of other secondary metabolites

## Reactions
L-Aspartate => 4-Phospho-L-aspartate. ATP + L-Aspartate <=> ADP + 4-Phospho-L-aspartate (R00480, EC 2.7.2.4). Catalysed by aspartate kinase: UFO1_0969, UFO1_2183.
Sulfate => Adenylyl sulfate. ATP + Sulfate <=> Diphosphate + Adenylyl sulfate (R00529, EC 2.7.7.4). Catalysed by sulfate adenylyltransferase subunit 1: UFO1_1137; sulfate adenylyltransferase subunit 2: UFO1_1136.
Pyruvate + L-Aspartate 4-semialdehyde => (2S,4S)-4-Hydroxy-2,3,4,5-tetrahydrodipicolinate. L-Aspartate 4-semialdehyde + Pyruvate <=> (2S,4S)-4-Hydroxy-2,3,4,5-tetrahydrodipicolinate + H2O (R10147, EC 4.3.3.7). Catalysed by 4-hydroxy-tetrahydrodipicolinate synthase: UFO1_2182, UFO1_3737, UFO1_4667, UFO1_4759.
(2S,4S)-4-Hydroxy-2,3,4,5-tetrahydrodipicolinate => 2,3,4,5-Tetrahydrodipicolinate. 2,3,4,5-Tetrahydrodipicolinate + NAD+ + H2O <=> (2S,4S)-4-Hydroxy-2,3,4,5-tetrahydrodipicolinate + NADH + H+ (R04198, EC 1.17.1.8). Catalysed by 4-hydroxy-tetrahydrodipicolinate reductase: UFO1_2185, UFO1_2739, UFO1_4672.
(2S,4S)-4-Hydroxy-2,3,4,5-tetrahydrodipicolinate => 2,3,4,5-Tetrahydrodipicolinate. 2,3,4,5-Tetrahydrodipicolinate + NADP+ + H2O <=> (2S,4S)-4-Hydroxy-2,3,4,5-tetrahydrodipicolinate + NADPH + H+ (R04199, EC 1.17.1.8). Catalysed by 4-hydroxy-tetrahydrodipicolinate reductase: UFO1_2185, UFO1_2739, UFO1_4672.
(S)-4-Hydroxymandelate => 4-Hydroxyphenylglyoxylate. (S)-4-Hydroxymandelate + Oxygen <=> 4-Hydroxyphenylglyoxylate + Hydrogen peroxide (R06633, EC 1.1.3.46). Catalysed by 4-hydroxymandelate oxidase: UFO1_4337.

## Other genes on the map
UFO1_2184: aspartate-semialdehyde dehydrogenase [K00133; EC 1.2.1.11]
